Transport, Outer Membrane Porin in Neisseria canis ATCC 14687
Subsystem of EMBL GEMs Neisseria canis ATCC 14687, a genome-scale metabolic model of Neisseria canis ATCC 14687. It holds 85 reactions and 3 genes.
The model file names no subsystems; reactions are grouped by the subsystem or pathway that their identifiers have in BiGG, VMH, KEGG or MetaCyc, so a group may be only a fragment of its pathway.

1. Acetoacetate transport via diffusion (extracellular to periplasm)
   Acetoacetate [extracellular space] ⇌ Acetoacetate [periplasm]

2. N-acetyl-D-galactosamine 1-phosphate transport via diffusion (extracellular to periplasm)
   N-Acetyl-D-galactosamine 1-phosphate [extracellular space] ⇌ N-Acetyl-D-galactosamine 1-phosphate [periplasm]

3. N-acetyl-D-glucosamine 1-phosphate transport via diffusion (extracellular to periplasm)
   N-Acetyl-D-glucosamine 1-phosphate [extracellular space] ⇌ N-Acetyl-D-glucosamine 1-phosphate [periplasm]

4. Acetate transport via diffusion (extracellular to periplasm)
   Acetate [extracellular space] ⇌ Acetate [periplasm]
   Genes: WP_085416440.1 or WP_085417563.1

5. Adenine transport via diffusion (extracellular to periplasm)
   Adenine [extracellular space] ⇌ Adenine [periplasm]

6. AMP transport via diffusion (extracellular to periplasm)
   AMP [extracellular space] ⇌ AMP [periplasm]

7. L-arginine transport via diffusion (extracellular to periplasm)
   L-Arginine [extracellular space] ⇌ L-Arginine [periplasm]

8. L-aspartate transport via diffusion (extracellular to periplasm)
   L-Aspartate [extracellular space] ⇌ L-Aspartate [periplasm]

9. Butyrate transport via diffusion (extracellular to periplasm)
   Butyrate (n-C4:0) [extracellular space] ⇌ Butyrate (n-C4:0) [periplasm]
   Genes: WP_085416440.1 or WP_085417563.1

10. Calcium (Ca+2) transport via diffusion (extracellular to periplasm), EC 3.6.3.8
   Calcium [extracellular space] ⇌ Calcium [periplasm]
   Genes: WP_085416440.1 or WP_085417563.1

11. Cadmium (Cd+2) transport via diffusion (extracellular to periplasm)
   Cadmium [extracellular space] ⇌ Cadmium [periplasm]
   Genes: WP_085416440.1 or WP_085417563.1

12. Choline transport via diffusion (extracellular to periplasm)
   Choline [extracellular space] ⇌ Choline [periplasm]

13. Chloride (Cl-1) transport via diffusion (extracellular to periplasm)
   Chloride [extracellular space] ⇌ Chloride [periplasm]
   Genes: WP_085416440.1 or WP_085417563.1

14. CMP transport via diffusion (extracellular to periplasm)
   CMP [extracellular space] ⇌ CMP [periplasm]

15. CO2 transport via diffusion (extracellular to periplasm)
   CO2 [extracellular space] ⇌ CO2 [periplasm]
   Genes: WP_085416440.1 or WP_085417563.1

16. Cobalt (Co+2) transport via diffusion (extracellular to periplasm)
   Co2+ [extracellular space] ⇌ Co2+ [periplasm]
   Genes: WP_085416440.1 or WP_085417563.1

17. L-carnitine transport via diffusion (extracellular to periplasm)
   L-Carnitine [extracellular space] ⇌ L-Carnitine [periplasm]

18. Copper (Cu+2) transport via diffusion (extracellular to periplasm)
   Cu2+ [extracellular space] ⇌ Cu2+ [periplasm]
   Genes: WP_085416440.1 or WP_085417563.1

19. L-cysteine transport via diffusion (extracellular to periplasm)
   L-Cysteine [extracellular space] ⇌ L-Cysteine [periplasm]

20. DAMP transport via diffusion (extracellular to periplasm)
   DAMP [extracellular space] ⇌ DAMP [periplasm]

21. Decanoate transport via diffusion (extracellular to periplasm)
   Decanoate (n-C10:0) [extracellular space] ⇌ Decanoate (n-C10:0) [periplasm]

22. DCMP transport via diffusion (extracellular to periplasm)
   DCMP [extracellular space] ⇌ DCMP [periplasm]

23. DGMP transport via diffusion (extracellular to periplasm)
   DGMP [extracellular space] ⇌ DGMP [periplasm]

24. Deoxyguanosine transport via diffusion (extracellular to periplasm)
   Deoxyguanosine [extracellular space] ⇌ Deoxyguanosine [periplasm]

25. DIMP transport via diffusion (extracellular to periplasm)
   DIMP [extracellular space] ⇌ DIMP [periplasm]

26. Deoxyinosine transport via diffusion (extracellular to periplasm)
   Deoxyinosine [extracellular space] ⇌ Deoxyinosine [periplasm]

27. DTMP transport via diffusion (extracellular to periplasm)
   DTMP [extracellular space] ⇌ DTMP [periplasm]

28. DUMP transport via diffusion (extracellular to periplasm)
   DUMP [extracellular space] ⇌ DUMP [periplasm]

29. Ethanol transport via diffusion (extracellular to periplasm)
   Ethanol [extracellular space] ⇌ Ethanol [periplasm]
   Genes: WP_085416440.1 or WP_085417563.1

30. Iron (II) transport via diffusion (extracellular to periplasm)
   Fe2+ [extracellular space] ⇌ Fe2+ [periplasm]
   Genes: WP_085416440.1 or WP_085417563.1

31. Iron (III) transport via diffusion (extracellular to periplasm)
   Fe3+ [extracellular space] ⇌ Fe3+ [periplasm]
   Genes: WP_085416440.1 or WP_085417563.1

32. Formamide transport via diffusion extracellular to periplasm
   Formamide [extracellular space] ⇌ Formamide [periplasm]

33. Formate transport via diffusion (extracellular to periplasm)
   Formate [extracellular space] ⇌ Formate [periplasm]
   Genes: WP_085416440.1 or WP_085417563.1

34. D-glucose 1-phosphate transport via diffusion
   D-Glucose 1-phosphate [extracellular space] ⇌ D-Glucose 1-phosphate [periplasm]

35. Glycero-3-phosphoethanolamine transport via diffusion (extracellular to periplasm)
   Sn-Glycero-3-phosphoethanolamine [extracellular space] ⇌ Sn-Glycero-3-phosphoethanolamine [periplasm]

36. D-galactose 1-phosphate transport via diffusion (extracellular to periplasm)
   Alpha-D-Galactose 1-phosphate [extracellular space] ⇌ Alpha-D-Galactose 1-phosphate [periplasm]

37. D-glucuronate 1-phosphate transport via diffusion (extracellular to periplasm)
   D-Glucuronate 1-phosphate [extracellular space] ⇌ D-Glucuronate 1-phosphate [periplasm]

38. D-glucuronat transport via diffusion (extracellular to periplasm)
   D-Glucuronate [extracellular space] ⇌ D-Glucuronate [periplasm]
   Genes: WP_085416440.1 or WP_085417563.1

39. L-glutamine transport via diffusion (extracellular to periplasm)
   L-Glutamine [extracellular space] ⇌ L-Glutamine [periplasm]

40. Glycerol transport via diffusion (extracellular to periplasm)
   Glycerol [extracellular space] ⇌ Glycerol [periplasm]
   Genes: WP_085416440.1 or WP_085417563.1

41. GMP transport via diffusion (extracellular to periplasm)
   GMP [extracellular space] ⇌ GMP [periplasm]

42. H2O transport via diffusion (extracellular to periplasm)
   H2O [extracellular space] ⇌ H2O [periplasm]
   Genes: WP_085416440.1 or WP_085417272.1 or WP_085417563.1 (can also be spontaneous)

43. Hydrogen transport via diffusion (extracellular to periplasm)
   H2 [extracellular space] ⇌ H2 [periplasm]
   Genes: WP_085416440.1 or WP_085417563.1

44. Proton transport via diffusion (extracellular to periplasm)
   H+ [extracellular space] ⇌ H+ [periplasm]
   Genes: WP_085416440.1 or WP_085417563.1

45. Hypoxanthine transport via diffusion (extracellular to periplasm)
   Hypoxanthine [extracellular space] ⇌ Hypoxanthine [periplasm]
   Genes: WP_085416440.1 or WP_085417563.1

46. L-isoleucine transport via diffusion (extracellular to periplasm)
   L-Isoleucine [extracellular space] ⇌ L-Isoleucine [periplasm]
   Genes: WP_085416440.1 or WP_085417563.1

47. IMP transport via diffusion (extracellular to periplasm)
   IMP [extracellular space] ⇌ IMP [periplasm]

48. Potassium transport via diffusion (extracellular to periplasm)
   Potassium [extracellular space] ⇌ Potassium [periplasm]
   Genes: WP_085416440.1 or WP_085417563.1

49. L-leucine transport via diffusion (extracellular to periplasm)
   L-Leucine [extracellular space] ⇌ L-Leucine [periplasm]
   Genes: WP_085416440.1 or WP_085417563.1

50. L-lysine transport via diffusion (extracellular to periplasm)
   L-Lysine [extracellular space] ⇌ L-Lysine [periplasm]
   Genes: WP_085416440.1 or WP_085417563.1

51. Methanol transport via diffusion (extracellular to periplasm)
   Methanol [extracellular space] ⇌ Methanol [periplasm]
   Genes: WP_085416440.1 or WP_085417563.1

52. Magnesium (Mg+2) transport via diffusion (extracellular to periplasm)
   Magnesium [extracellular space] ⇌ Magnesium [periplasm]
   Genes: WP_085416440.1 or WP_085417563.1

53. Manganese (Mn+2) transport via diffusion (extracellular to periplasm)
   Mn2+ [extracellular space] ⇌ Mn2+ [periplasm]
   Genes: WP_085416440.1 or WP_085417563.1

54. Molybdate transport via diffusion (extracellular to periplasm)
   Molybdate [extracellular space] ⇌ Molybdate [periplasm]
   Genes: WP_085416440.1 or WP_085417563.1

55. Nitrious oxide transport via diffusion (extracellular to periplasm)
   Nitrous oxide [extracellular space] ⇌ Nitrous oxide [periplasm]

56. Sodium transport via diffusion (extracellular to periplasm)
   Sodium [extracellular space] ⇌ Sodium [periplasm]
   Genes: WP_085416440.1 or WP_085417563.1

57. Ammonia transport via diffusion (extracellular to periplasm)
   Ammonium [extracellular space] ⇌ Ammonium [periplasm]
   Genes: WP_085416440.1 or WP_085417563.1 (can also be spontaneous)

58. Nickel transport via diffusion (extracellular to periplasm)
   Nickel [extracellular space] ⇌ Nickel [periplasm]
   Genes: WP_085416440.1 or WP_085417563.1

59. Nitrite transport via diffusion (extracellular to periplasm)
   Nitrite [extracellular space] ⇌ Nitrite [periplasm]
   Genes: WP_085416440.1 or WP_085417563.1

60. Nitrate transport via diffusion (extracellular to periplasm)
   Nitrate [extracellular space] ⇌ Nitrate [periplasm]
   Genes: WP_085416440.1 or WP_085417563.1

61. Octanoate transport via diffusion (extracellular to periplasm)
   Octanoate (n-C8:0) [extracellular space] ⇌ Octanoate (n-C8:0) [periplasm]

62. Phosphate transport via diffusion (extracellular to periplasm)
   Phosphate [extracellular space] ⇌ Phosphate [periplasm]
   Genes: WP_085416440.1 or WP_085417563.1

63. Propionate transport via diffusion
   Propionate (n-C3:0) [extracellular space] ⇌ Propionate (n-C3:0) [periplasm]
   Genes: WP_085416440.1 or WP_085417563.1

64. L-Prolinylglycine transport via diffusion (extracellular to periplasm)
   L-Prolinylglycine [extracellular space] ⇌ L-Prolinylglycine [periplasm]

65. Putrescine transport via diffusion (extracellular to periplasm)
   Putrescine [extracellular space] ⇌ Putrescine [periplasm]

66. Pyruvate transport via diffusion (extracellular to periplasm)
   Pyruvate [extracellular space] ⇌ Pyruvate [periplasm]
   Genes: WP_085416440.1 or WP_085417563.1

67. Salmochelin SX via diffusion extracellular to periplasm
   Salmochelin-SX [extracellular space] ⇌ Salmochelin-SX [periplasm]

68. L-serine transport via diffusion (extracellular to periplasm)
   L-Serine [extracellular space] ⇌ L-Serine [periplasm]

69. Sulfite transport via diffusion (extracellular to periplasm)
   Sulfite [extracellular space] ⇌ Sulfite [periplasm]
   Genes: WP_085416440.1 or WP_085417563.1

70. Sulfate transport via diffusion (extracellular to periplasm)
   Sulfate [extracellular space] ⇌ Sulfate [periplasm]
   Genes: WP_085416440.1 or WP_085417563.1

71. Spermidine transport via diffusion (extracellular to periplasm)
   Spermidine [extracellular space] ⇌ Spermidine [periplasm]

72. Taurine transport via diffusion (extracellular to periplasm)
   Taurine [extracellular space] ⇌ Taurine [periplasm]
   Genes: WP_085416440.1 or WP_085417563.1

73. Thymidine transport via diffusion (extracellular to periplasm)
   Thymidine [extracellular space] ⇌ Thymidine [periplasm]

74. L-tryptophan transport via diffusion (extracellular to periplasm)
   L-Tryptophan [extracellular space] ⇌ L-Tryptophan [periplasm]

75. Thiosulfate transport via diffusion (extracellular to periplasm)
   Thiosulfate [extracellular space] ⇌ Thiosulfate [periplasm]
   Genes: WP_085416440.1 or WP_085417563.1

76. UDP-N-acetyl-D-glucosamine transport via diffusion (extracellular to periplasm)
   UDP-N-acetyl-D-glucosamine [extracellular space] ⇌ UDP-N-acetyl-D-glucosamine [periplasm]

77. UDP-N-acetyl-D-galactosamine transport via diffusion (extracellular to periplasm)
   UDP-N-acetyl-D-galactosamine [extracellular space] ⇌ UDP-N-acetyl-D-galactosamine [periplasm]

78. UDPgalactose transport via diffusion (extracellular to periplasm)
   UDPgalactose [extracellular space] ⇌ UDPgalactose [periplasm]

79. UDP-D-glucuronate transport via diffusion (extracellular to periplasm)
   UDP-D-glucuronate [extracellular space] ⇌ UDP-D-glucuronate [periplasm]

80. UDPglucose transport via diffusion (extracellular to periplasm)
   UDPglucose [extracellular space] ⇌ UDPglucose [periplasm]

81. L-valine transport via diffusion (extracellular to periplasm)
   L-Valine [extracellular space] ⇌ L-Valine [periplasm]
   Genes: WP_085416440.1 or WP_085417563.1

82. Xanthine transport via diffusion (extracellular to periplasm)
   Xanthine [extracellular space] ⇌ Xanthine [periplasm]

83. XMP transport via diffusion (extracellular to periplasm)
   Xanthosine 5'-phosphate [extracellular space] ⇌ Xanthosine 5'-phosphate [periplasm]

84. Xanthosine transport via diffusion (extracellular to periplasm)
   Xanthosine [extracellular space] ⇌ Xanthosine [periplasm]

85. Zinc (Zn+2) transport via diffusion (extracellular to periplasm)
   Zinc [extracellular space] ⇌ Zinc [periplasm]
   Genes: WP_085416440.1 or WP_085417563.1

Genes: WP_085416440.1, WP_085417563.1, WP_085417272.1